Organism: Maribacter vaceletii. Proteins placed by automatic annotation (unreviewed entries).

Sub-pathway: CoA from (R)-pantothenate
Step 1 of 5: pantothenate kinase (EC 2.7.1.33). Genes: coaX (CLV91_1348, A0A495EEF4)
  (R)-pantothenate + ATP = (R)-4'-phosphopantothenate + ADP + H(+) [RHEA:16373]
Step 3 of 5: phosphopantothenoylcysteine decarboxylase (EC 4.1.1.36); phosphopantothenate--cysteine ligase (CTP) (EC 6.3.2.5). Genes: coaBC (CLV91_2107, A0A495E8Y7)
  N-[(R)-4-phosphopantothenoyl]-L-cysteine + H(+) = (R)-4'-phosphopantetheine + CO2 [RHEA:16793]
  (R)-4'-phosphopantothenate + L-cysteine + CTP = N-[(R)-4-phosphopantothenoyl]-L-cysteine + CMP + diphosphate + H(+) [RHEA:19397]
Step 4 of 5: pantetheine-phosphate adenylyltransferase (EC 2.7.7.3). Genes: coaD (CLV91_3231, A0A495DV71)
  (R)-4'-phosphopantetheine + ATP + H(+) = 3'-dephospho-CoA + diphosphate [RHEA:19801]
Step 5 of 5: dephospho-CoA kinase (EC 2.7.1.24). Genes: coaE (CLV91_2101, A0A495E8Y4)
  3'-dephospho-CoA + ATP = ADP + CoA + H(+) [RHEA:18245]

Pathway: coenzyme A biosynthesis (cofactor biosynthesis) in Maribacter vaceletii.
